eriodictyol C-glucosylation

Organism: Olea europaea var. sylvestris
Source: Oeuropaea_sylvestrisCyc enzyme list, placed on PMN pathways by enzyme name (computationally predicted pathway/genome database)

Reaction steps:
1. (2S)-eriodictyol + a reduced [NADPH-hemoprotein reductase] + dioxygen + H+ => 2-hydroxyeriodictyol + an oxidized [NADPH-hemoprotein reductase] + H2O (EC 1.14.14.162; RXN-14077)
   no enzyme is linked to this step in the database
2. 2-hydroxyeriodictyol <=> 1-(3,4-dihydroxyphenyl)-3-(2,4,6-trihydroxyphenyl)propane-1,3-dione + H+ (RXN-14078; spontaneous)
3. UDP-α-D-glucose + 1-(3,4-dihydroxyphenyl)-3-(2,4,6-trihydroxyphenyl)propane-1,3-dione => 1-(3,4-dihydroxyphenyl)-3-(3-C-glucosyl-2,4,6-trihydroxyphenyl)propane-1,3-dione + UDP + H+ (EC 2.4.1.360; RXN-14079)
   enzyme: 1-(3,4-dihydroxyphenyl)-3-(2,4,6-trihydroxyphenyl)propane-1,3-dione 3-C-glucosyltransferase, encoded by Oeu062141.1
4. 1-(3,4-dihydroxyphenyl)-3-(3-C-glucosyl-2,4,6-trihydroxyphenyl)propane-1,3-dione => isoorientin + H2O (EC 4.2.1.M14; RXN-14081)
   no enzyme is linked to this step in the database
5. 1-(3,4-dihydroxyphenyl)-3-(3-C-glucosyl-2,4,6-trihydroxyphenyl)propane-1,3-dione => orientin + H2O (EC 4.2.1.M14; RXN-14082)
   no enzyme is linked to this step in the database
   follows step 3

Genes (1): Oeu062141.1

Identifier: PWY-7188
Synonyms: eriodictyol C-glucosylation
Pathway class: Flavone Biosynthesis
Linked pathways: (2S)-eriodictyol -> luteolin biosynthesis
Expected taxonomic range: Viridiplantae
Expected taxonomic range: Viridiplantae
References: PMID 17404902, 1824129, 16651765, 12026171, 11172671, 20647377, 19411659, 16494903

Summary (from the reference record of this pathway):
C-glycosides are widespread in the plant kingdom and have been shown to occur in at least 20 families of angiosperms. Moreover, they have also been found in insects and microbes [PMID 17404902] and are attributed to a broad range of biological activities. They act as antioxidants [PMID 1824129], show antimicrobial activity [PMID 16651765], facilitate mycorrhizal symbioses [PMID 12026171], screen and protect from UV and are valuable agents in preventing lipoprotein oxidation and cancer development [PMID 11172671] in humans. C-glycosideflavonoids represent the largest group of C-glycosides and are especially dominant in cereals such as maize, wheat and rice [PMID 17404902]. The special attachment of the aglycone directly to the C1 of the pyranose ring of a sugar confers high structural stability to the C-glycosides which even withstand acidic treatment. The pathway has been shown to proceed via 2-hydroxyflavanone precursors. This first committed reaction of the pathway is catalyzed by a flavanone 2-hydroxylase which hydoxylates the corresponding flavanones [PMID 20647377]. The C-glycosyltransferase only acts on the open form of the 2-hydroxyflavanones, i.e. dibenzoylmethane tautomers which are subsequently glycosylated in either the 6C or 8C position of the A ring [PMID 19411659]. In vitro experiments showed that upon acidic treatment the 2-hydroxyflavanone glucosides were dehydrated to the corresponding flavones forming a mixture of 6C and 8C-glycosylflavones. However, in planta experiments demonstrated the existence of a C-glycosylflavanone dehydratase which preferentially catalyzed the formation of 6C-glycosylflavones [PMID 19411659]. C-glycosylflavones extracted from rice revealed a pattern of β-D-glucose attached to 6C and β-D-arabinopyranose attached to 8C of the A-ring whereas in wheat the pattern was β-D-glucose in 6C and β-D-xylopyranose in the 8C position [PMID 16494903]. To date the characterized C-glycosyltransferases only act on UDP-α-D-glucose in vitro [PMID 19411659] and the question whether or not one or more C-glycosyltransferases are involved in the pathway remains to be shown. Besides orientin and isoorientin various other C-glycosylflavones in cereals are produced from either (2S)-naringenin (see C-glycosylflavone biosynthesis I) or (2S)-pinocembrin (see C-glycosylflavone biosynthesis III).
